Path2Models BMID000000142256: Streptomycin biosynthesis
Organism: Halovivax ruber (strain DSM 18193 / JCM 13892 / XH-70)
5 reactions and 9 genes.
The model assigns no subsystems; reactions are grouped by the KEGG pathway of their KEGG reaction, so a group may be only a fragment of its pathway. Arrows are two-way because the pipeline did not curate directions.

1. ATP:D-glucose 6-phosphotransferase (MNXR2720_i), EC 2.7.1.1, 2.7.1.2
   H(+) + beta-D-glucose 6-phosphate(2-) + ADP ⇌ ATP + D-glucopyranose  (intracellular)
   Genes: HALRU_RS11760 [Halru_2423]

2. 1D-myo-Inositol 3-phosphate phosphohydrolase (MNXR3546_i), EC 3.1.3.25
   H2O + 1D-myo-inositol 3-phosphate(2-) ⇌ myo-inositol + phosphate  (intracellular)
   Genes: HALRU_RS06935 [Halru_1429] or HALRU_RS08035 [Halru_1658]

3. dTDPglucose 4,6-hydro-lyase (MNXR5009_i), EC 4.2.1.46
   H2O + dTDP-4-dehydro-6-deoxy-alpha-D-glucose ⇌ dTDP-alpha-D-glucose  (intracellular)
   Genes: HALRU_RS04905 [Halru_1013]

4. dTTP:alpha-D-glucose-1-phosphate thymidylyltransferase (MNXR31449_i), EC 2.7.7.24, 2.7.7.33
   H(+) + diphosphate(3-) + dTDP-alpha-D-glucose ⇌ H(+) + dTTP(3-) + alpha-D-glucose 1-phosphate(2-)  (intracellular)
   Genes: HALRU_RS04975 [Halru_1028] or aglF [Halru_1031] or HALRU_RS05865 [Halru_1210] or HALRU_RS13945 [Halru_2871]

5. alpha-D-Glucose 1-phosphate 1,6-phosphomutase (MNXR53829_i), EC 5.4.2.2, 5.4.2.5
   beta-D-glucose 6-phosphate(2-) ⇌ alpha-D-glucose 1-phosphate(2-)  (intracellular)
   Genes: glmM [Halru_3163]